Glycine biosynthesis in Streptomyces diastatochromogenes

Class: Amino-acid biosynthesis. Proteins placed by automatic annotation (unreviewed entries).

Sub-pathway: glycine from L-serine
Step 1 of 1: glycine hydroxymethyltransferase (EC 2.1.2.1). Genes: glyA (BEK98_33535, A0A233S561), glyA (BEK98_27295, A0A233SA35), glyA (BEK98_09915, A0A233SNK9), glyA (BEK98_06245, A0A233SS31)
  (6R)-5,10-methylene-5,6,7,8-tetrahydrofolate + glycine + H2O = (6S)-5,6,7,8-tetrahydrofolate + L-serine [RHEA:15481]
